Cell cycle organisation > cell cycle control > regulation > MuvB/DREAM regulatory complexes > E2F-DP dimer
Beta vulgaris, MapMan bin assignment (PLAZA 5.0)

Identifier: 13.1.2.1.4
Parent bin: Cell cycle organisation > cell cycle control > regulation > MuvB/DREAM regulatory complexes
Child terms with annotated genes: Cell cycle organisation > cell cycle control > regulation > MuvB/DREAM regulatory complexes > E2F-DP dimer > component E2F (1); Cell cycle organisation > cell cycle control > regulation > MuvB/DREAM regulatory complexes > E2F-DP dimer > component DPa/b (1)

Cell cycle organisation > cell cycle control > regulation > MuvB/DREAM regulatory complexes > E2F-DP dimer > component E2F (1):
EL10Ac7g16319

Cell cycle organisation > cell cycle control > regulation > MuvB/DREAM regulatory complexes > E2F-DP dimer > component DPa/b (1):
EL10Ac5g10657
